DTMP biosynthesis via salvage pathway in Sinorhizobium saheli

Class: Pyrimidine metabolism. Proteins placed by automatic annotation (unreviewed entries).

Sub-pathway: dTMP from thymine
Step 1 of 2: thymidine phosphorylase (EC 2.4.2.4); pyrimidine-nucleoside phosphorylase (EC 2.4.2.2). Genes: deoA (ATB98_09995, A0A178XL37)
  thymidine + phosphate = 2-deoxy-alpha-D-ribose 1-phosphate + thymine [RHEA:16037]
